A KEGG organism pathway
Organism: Devosia sp. H5989 (Prokaryotes > Bacteria > Alphaproteobacteria > Devosia)
The steps and any description are KEGG's general ones. This genome's genes are matched to them by orthology.

Reactions:
- D-Glucose 1-phosphate => dTDP-glucose. dTTP + D-Glucose 1-phosphate <=> Diphosphate + dTDP-glucose (R02328, EC 2.7.7.24). Catalysed by glucose-1-phosphate thymidylyltransferase: XM25_20750.
- dTDP-glucose => dTDP-4-oxo-6-deoxy-D-glucose. dTDP-glucose <=> dTDP-4-oxo-6-deoxy-D-glucose + H2O (R06513, EC 4.2.1.46). Catalysed by dTDP-glucose 4,6-dehydratase: XM25_20755.

Compounds on the reference map, across all species:
D-Glucose 1-phosphate; dTDP-glucose; dTDP-4-amino-4,6-dideoxy-D-glucose; Acarbose; dTDP-4-oxo-6-deoxy-D-glucose; Validamycin A; 2-epi-5-epi-Valiolone; 2-epi-5-epi-Valiolone 7-phosphate; 5-epi-Valiolone 7-phosphate; 5-epi-Valiolone; 2-Keto-5-epi-valiolone; Valienone; Valienone 7-phosphate; Salbostatin; Cetoniacytone A; Validoxylamine A; alpha-D-Sedoheptulopyranose 7-phosphate; Acarbose 7IV-phosphate; 5-epi-Valiolol 7-phosphate; 1-epi-Valienol 7-phosphate; 1,7-Diphospho-1-epi-valienol; NDP-1-epi-valienol 7-phosphate; dTDP-acarviose-7-phosphate; 1-epi-Valienol 1-phosphate; NDP-1-epi-valienol; Salbostatin 6'-phosphate; Validamine 7-phosphate; Validone 7-phosphate; Validoxylamine A 7'-phosphate; 2-Amino-5-epi-valiolone; 2-Aminovalienone; Cetoniacytone B; Validamycin B; Valienol 1-phosphate; GDP-valienol; Valienol 7-phosphate

The pathway described above: Acarbose and validamycin biosynthesis - Devosia sp. H5989
KEGG pathway deq00525
Class: Metabolism > Biosynthesis of other secondary metabolites

Related pathways:
- Pentose phosphate pathway; Amino sugar and nucleotide sugar metabolism
